# Arginine and proline metabolism - Flavobacterium fluviale
KEGG pathway ffl00330
Organism: Flavobacterium fluviale (Prokaryotes > Bacteria > Bacteroidota > Flavobacterium)
Derived from the reference map by orthology, which does not show that the pathway is active here.
Class: Metabolism > Amino acid metabolism

## Proline metabolism (module M00972, complete in this genome)
Step 1: L-Ornithine <=> L-Glutamate 5-semialdehyde. L-Ornithine + 2-Oxoglutarate <=> L-Glutamate 5-semialdehyde + L-Glutamate (R00667, EC 2.6.1.13). Catalysed by ornithine--oxo-acid transaminase: rocD (HYN86_19120).
Step 2: L-Glutamate 5-semialdehyde <=> (S)-1-Pyrroline-5-carboxylate. L-Glutamate 5-semialdehyde <=> (S)-1-Pyrroline-5-carboxylate + H2O (R03314). Non-enzymatic.
Step 3: (S)-1-Pyrroline-5-carboxylate <=> L-Proline. L-Proline + NAD+ <=> (S)-1-Pyrroline-5-carboxylate + NADH + H+ (R01248, EC 1.5.1.2). Catalysed by pyrroline-5-carboxylate reductase: proC (HYN86_03840). Alternatively: L-Proline + NADP+ <=> (S)-1-Pyrroline-5-carboxylate + NADPH + H+ (R01251, EC 1.5.1.2). Catalysed by pyrroline-5-carboxylate reductase: proC.
Step 4: L-Proline => (S)-1-Pyrroline-5-carboxylate. L-Proline + Quinone <=> (S)-1-Pyrroline-5-carboxylate + Hydroquinone (R01253, EC 1.5.5.2). Catalysed by proline dehydrogenase: HYN86_15205.

## Proline biosynthesis, glutamate => proline (module M00015, complete in this genome)
Step 1: L-Glutamate => L-Glutamyl 5-phosphate. ATP + L-Glutamate <=> ADP + L-Glutamyl 5-phosphate (R00239, EC 2.7.2.11). Catalysed by glutamate 5-kinase: proB (HYN86_12855).
Step 2: L-Glutamyl 5-phosphate => L-Glutamate 5-semialdehyde. L-Glutamate 5-semialdehyde + Orthophosphate + NADP+ <=> L-Glutamyl 5-phosphate + NADPH + H+ (R03313, EC 1.2.1.41). Catalysed by glutamate-5-semialdehyde dehydrogenase: HYN86_12850.
Step 3: L-Glutamate 5-semialdehyde <=> (S)-1-Pyrroline-5-carboxylate. L-Glutamate 5-semialdehyde <=> (S)-1-Pyrroline-5-carboxylate + H2O (R03314). Non-enzymatic.
Step 4: (S)-1-Pyrroline-5-carboxylate <=> L-Proline. Reaction R01251 (proC), as in step 3 of module M00972.

## Polyamine biosynthesis, arginine => agmatine => putrescine => spermidine (module M00133, partly present)
Step 1: L-Arginine => Agmatine. L-Arginine <=> Agmatine + CO2 (R00566, EC 4.1.1.19). Catalysed by arginine decarboxylase: HYN86_15225.
Step 2: Agmatine => Putrescine. Reaction R01157. No gene is listed for this step.
Step 3: New starting compound: S-Adenosyl-L-methionine => S-Adenosylmethioninamine. Reaction R00178. No gene is listed for this step.
Step 4: S-Adenosylmethioninamine + Putrescine => Spermidine. S-Adenosylmethioninamine + Putrescine <=> 5'-Methylthioadenosine + Spermidine (R01920, EC 2.5.1.16). Catalysed by spermidine synthase: HYN86_15275.

## Further reactions
  N4-Acetylaminobutanal => 4-Acetamidobutanoate. N4-Acetylaminobutanal + NAD+ + H2O <=> 4-Acetamidobutanoate + NADH + H+ (R05050, EC 1.2.1.3). Catalysed by aldehyde dehydrogenase (NAD+): HYN86_19400.
  L-Glutamate 5-semialdehyde => L-Glutamate. L-Glutamate 5-semialdehyde + NADP+ + H2O <=> L-Glutamate + NADPH + H+ (R13148, EC 1.2.1.88). Catalysed by 1-pyrroline-5-carboxylate dehydrogenase: pruA (HYN86_08225).
  L-Arginine => L-Ornithine. L-Arginine + H2O <=> L-Ornithine + Urea (R00551, EC 3.5.3.1). Catalysed by arginase: HYN86_19230.
  Agmatine => N-Carbamoylputrescine. Agmatine + H2O <=> N-Carbamoylputrescine + Ammonia (R01416, EC 3.5.3.12). Catalysed by agmatine deiminase: HYN86_12940.
  N-Carbamoylputrescine => Putrescine. N-Carbamoylputrescine + H2O <=> Putrescine + CO2 + Ammonia (R01152, EC 3.5.1.53). Catalysed by N-carbamoylputrescine amidase: HYN86_12925.
  4-Aminobutyraldehyde => 4-Aminobutanoate. 4-Aminobutyraldehyde + NADP+ + H2O <=> 4-Aminobutanoate + NADPH + H+ (R01986, EC 1.2.1.3). Catalysed by aldehyde dehydrogenase (NAD+): HYN86_19400.
  4-Aminobutyraldehyde => 4-Aminobutanoate. 4-Aminobutyraldehyde + NAD+ + H2O <=> 4-Aminobutanoate + NADH + H+ (R02549, EC 1.2.1.3). Catalysed by aldehyde dehydrogenase (NAD+): HYN86_19400.
  Putrescine => N-Acetylputrescine. Acetyl-CoA + Putrescine <=> CoA + N-Acetylputrescine (R01154, EC 2.3.1.57). Catalysed by diamine N-acetyltransferase: HYN86_00060.
  L-Glutamate 5-semialdehyde => L-Glutamate. L-Glutamate 5-semialdehyde + NAD+ + H2O <=> L-Glutamate + NADH + H+ (R00245, EC 1.2.1.88). Catalysed by 1-pyrroline-5-carboxylate dehydrogenase: pruA.
  (S)-1-Pyrroline-5-carboxylate => L-Glutamate. (S)-1-Pyrroline-5-carboxylate + NAD+ + 2 H2O <=> L-Glutamate + NADH + H+ (R00707, EC 1.2.1.88). Catalysed by 1-pyrroline-5-carboxylate dehydrogenase: pruA.
  L-1-Pyrroline-3-hydroxy-5-carboxylate => Hydroxyproline. Hydroxyproline + NAD+ <=> L-1-Pyrroline-3-hydroxy-5-carboxylate + NADH + H+ (R03291, EC 1.5.1.2). Catalysed by pyrroline-5-carboxylate reductase: proC.
  L-1-Pyrroline-3-hydroxy-5-carboxylate => Hydroxyproline. Hydroxyproline + NADP+ <=> L-1-Pyrroline-3-hydroxy-5-carboxylate + NADPH + H+ (R03293, EC 1.5.1.2). Catalysed by pyrroline-5-carboxylate reductase: proC.
  L-4-Hydroxyglutamate semialdehyde => L-erythro-4-Hydroxyglutamate. L-erythro-4-Hydroxyglutamate + NADH + H+ <=> L-4-Hydroxyglutamate semialdehyde + NAD+ + H2O (R05051, EC 1.2.1.88). Catalysed by 1-pyrroline-5-carboxylate dehydrogenase: pruA.
  L-erythro-4-Hydroxyglutamate => (4R)-4-Hydroxy-2-oxoglutarate. L-erythro-4-Hydroxyglutamate + 2-Oxoglutarate <=> (4R)-4-Hydroxy-2-oxoglutarate + L-Glutamate (R05052, EC 2.6.1.1). Catalysed by aspartate aminotransferase: HYN86_08205, HYN86_10615.
  L-1-Pyrroline-3-hydroxy-5-carboxylate => L-erythro-4-Hydroxyglutamate. L-1-Pyrroline-3-hydroxy-5-carboxylate + NAD+ + 2 H2O <=> L-erythro-4-Hydroxyglutamate + NADH + H+ (R04444, EC 1.2.1.88). Catalysed by 1-pyrroline-5-carboxylate dehydrogenase: pruA.
  L-1-Pyrroline-3-hydroxy-5-carboxylate => L-erythro-4-Hydroxyglutamate. L-1-Pyrroline-3-hydroxy-5-carboxylate + NADP+ + 2 H2O <=> L-erythro-4-Hydroxyglutamate + NADPH + H+ (R04445, EC 1.2.1.88). Catalysed by 1-pyrroline-5-carboxylate dehydrogenase: pruA.
  Peptide => L-Proline. Peptide + H2O <=> L-Proline + Peptide (R00135, EC 3.4.11.5). Catalysed by proline iminopeptidase: HYN86_02855, HYN86_09545.

## Modules complete in this genome
  Proline biosynthesis, glutamate => proline (M00015)
  Proline degradation, proline => glutamate (M00970)
  Proline metabolism (M00972)
